One subsystem of Path2Models BMID000000142031, a genome-scale metabolic model of Mycobacterium canettii (strain CIPT 140010059): 20 reactions and 28 genes.
The model assigns no subsystems; reactions are grouped by the KEGG pathway of their KEGG reaction, so a group may be only a fragment of its pathway. Arrows are two-way because the pipeline did not curate directions.

- H(+) + 2 pyruvate ⇌ CO(2) + 2-acetyllactate in the intracellular. pyruvate:pyruvate acetaldehydetransferase (decarboxylating) (EC 2.2.1.6, 4.1.3.18), encoded by MCAN_RS09590 [MCAN_18351] or ilvN [MCAN_30251] or MCAN_RS15920 [MCAN_30261] or MCAN_RS18315 [MCAN_34861] or MCAN_RS18500 [MCAN_35231] or MetaCyc_GJCJ_1850_MONOMER or MetaCyc_GJCJ_3056_MONOMER or MetaCyc_GJCJ_3518_MONOMER.
- H(+) + 2-acetyllactate + NADPH ⇌ NADP(+) + 2,3-dihydroxy-3-methylbutanoate in the intracellular. 2,3-Dihydroxy-3-methylbutanoate:NADP+ oxidoreductase (isomerizing) (EC 1.1.1.86), encoded by ilvC [MCAN_30241].
- 2,3-dihydroxy-3-methylbutanoate ⇌ H2O + 3-methyl-2-oxobutanoate in the intracellular. 2,3-Dihydroxy-3-methylbutanoate hydro-lyase (EC 4.2.1.9), encoded by ilvD [MCAN_01951].
- 3-methyl-2-oxobutanoate + L-glutamate ⇌ L-valine zwitterion + 2-oxoglutarate in the intracellular. L-Valine:2-oxoglutarate aminotransferase (EC 2.6.1.42, 2.6.1.6), encoded by MCAN_RS11690 [MCAN_22321] or MCAN_RS01775 [MCAN_03391].
- (6R)-5,10-methylenetetrahydrofolate + H2O + 3-methyl-2-oxobutanoate ⇌ (6S)-5,6,7,8-tetrahydrofolate + 2-dehydropantoate in the intracellular. 5,10-Methylenetetrahydrofolate:3-methyl-2-oxobutanoate hydroxymethyltransferase (EC 2.1.2.11), encoded by panB [MCAN_22481] or MetaCyc_GJCJ_2264_MONOMER.
- H(+) + NADPH + 2-dehydropantoate ⇌ NADP(+) + (R)-pantoate in the intracellular. (R)-Pantoate:NADP+ 2-oxidoreductase (EC 1.1.1.169), encoded by MCAN_RS13740 [MCAN_26151] or MetaCyc_GJCJ_2639_MONOMER.
- H(+) + diphosphate(3-) + AMP + (R)-pantothenate ⇌ beta-alanine zwitterion + ATP + (R)-pantoate in the intracellular. (R)-Pantoate:beta-alanine ligase (AMP-forming) (EC 6.3.2.1), encoded by panC [MCAN_36141] or MetaCyc_GJCJ_3646_MONOMER.
- H(+) + L-aspartate(1-) ⇌ CO(2) + beta-alanine zwitterion in the intracellular. L-aspartate 1-carboxy-lyase (beta-alanine-forming) (EC 4.1.1.11, 4.1.1.15), encoded by MCAN_RS18135 [MCAN_34491] or panD [MCAN_36131].
- H2O + (R)-pantothenate ⇌ beta-alanine zwitterion + (R)-pantoate in the intracellular. Pantothenate amidohydrolase (EC 3.5.1.22), encoded by panC [MCAN_36141].
- H(+) + N-[(R)-4-phosphonatopantothenoyl]-L-cysteinate ⇌ CO(2) + D-pantetheine 4'-phosphate in the intracellular. N-[(R)-4'-Phosphopantothenoyl]-L-cysteine carboxy-lyase (EC 4.1.1.36), encoded by coaBC [MCAN_14071].
- H(+) + D-pantetheine 4'-phosphate + ADP ⇌ pantetheine + ATP in the intracellular. ATP:pantothenate 4'-phosphotransferase (EC 2.7.1.33, 2.7.1.34), encoded by coaA [MCAN_11011] or MCAN_RS18960 [MCAN_36121].
- H(+) + ATP + D-pantetheine 4'-phosphate ⇌ diphosphate(3-) + 3'-dephospho-CoA(2-) in the intracellular. ATP:pantetheine-4'-phosphate adenylyltransferase (EC 2.7.7.3), encoded by coaD [MCAN_29871].
- H(+) + CoA + ADP ⇌ ATP + 3'-dephospho-CoA(2-) in the intracellular. ATP:dephospho-CoA 3'-phosphotransferase (EC 2.7.1.24), encoded by coaE [MCAN_16391].
- H2O + 3'-dephospho-CoA(2-) ⇌ 2 H(+) + AMP + D-pantetheine 4'-phosphate in the intracellular. Dephospho-CoA nucleotidohydrolase (EC 3.6.1.9), encoded by coaD [MCAN_29871].
- H2O + holo-[acyl-carrier protein] ⇌ apo-[acyl-carrier protein] + D-pantetheine 4'-phosphate in the intracellular. [Acyl-carrier-protein] 4'-pantetheine-phosphohydrolase (EC 3.1.4.14), no gene assigned.
- CoA + apo-[acyl-carrier protein] ⇌ adenosine 3',5'-bisphosphate + holo-[acyl-carrier protein] in the intracellular. CoA:apo-[acyl-carrier-protein] pantetheinephosphotransferase (EC 2.7.8.-, 2.7.8.7), encoded by acpS [MCAN_25631] or MetaCyc_GJCJ_2587_MONOMER.
- H(+) + diphosphate(3-) + AMP + N-[(R)-4-phosphonatopantothenoyl]-L-cysteinate ⇌ ATP + (R)-4'-phosphopantothenate + L-cysteine zwitterion in the intracellular. (R)-4'-Phosphopantothenate:L-cysteine ligase (EC 6.3.2.5), encoded by coaBC [MCAN_14071].
- (R)-4'-phosphopantothenate + L-cysteine zwitterion + CTP(3-) ⇌ H(+) + diphosphate(3-) + CMP + N-[(R)-4-phosphonatopantothenoyl]-L-cysteinate in the intracellular. (R)-4'-Phosphopantothenate:L-cysteine ligase (EC 6.3.2.5), encoded by coaBC [MCAN_14071].
- H(+) + N-[(R)-4-phosphonatopantothenoyl]-L-cysteinate + ADP ⇌ ATP + N-[(R)-pantothenoyl]-L-cysteinate in the intracellular. ATP:pantothenate 4'-phosphotransferase (EC 2.7.1.33), encoded by coaA [MCAN_11011] or MCAN_RS18960 [MCAN_36121].
- H(+) + (R)-4'-phosphopantothenate + ADP ⇌ ATP + (R)-pantothenate in the intracellular. ATP:pantothenate 4'-phosphotransferase (EC 2.7.1.33), encoded by coaA [MCAN_11011] or MCAN_RS18960 [MCAN_36121] or MetaCyc_GJCJ_1113_MONOMER.

Genes: MCAN_RS11690, MCAN_RS01775, ilvD, MCAN_RS09590, ilvN, MCAN_RS15920, MCAN_RS18315, MCAN_RS18500, MetaCyc_GJCJ_1850_MONOMER, MetaCyc_GJCJ_3056_MONOMER, MetaCyc_GJCJ_3518_MONOMER, panC, MetaCyc_GJCJ_3646_MONOMER, MCAN_RS18135, panD, coaE, acpS, MetaCyc_GJCJ_2587_MONOMER, coaA, MCAN_RS18960, coaBC, MetaCyc_GJCJ_1113_MONOMER, MCAN_RS13740, MetaCyc_GJCJ_2639_MONOMER, panB, MetaCyc_GJCJ_2264_MONOMER, ilvC, coaD

Subsystem: Pantothenate and CoA biosynthesis